Organism: Vibrio sagamiensis NBRC 104589. Proteins placed by automatic annotation (unreviewed entries).

Member: aldose 1-epimerase (EC 5.1.3.3). Genes: galM (VSA01S_05400, A0A511QB05)
  alpha-D-glucose = beta-D-glucose [RHEA:10264]

Pathway: hexose metabolism (carbohydrate metabolism) in Vibrio sagamiensis NBRC 104589.
